One subsystem of AGORA2 Burkholderia cenocepacia MC0 3, a genome-scale metabolic model of Burkholderia cenocepacia MC0 3, version 2.01: 20 reactions and 42 genes.

- 5-amino-1-(5-phospho-D-ribosyl)imidazole-4-carboxylate + H+ => 5-amino-1-(5-phospho-D-ribosyl)imidazole + CO2 in the cytosol. 5aizc decarboxylase (EC 4.1.1.21), encoded by (BCENMC03_RS13445 and BCENMC03_RS13440) or BCENMC03_RS13440 or BCENMC03_RS13445.
- 5-Hydroxyisourate + H2O <=> 5-Hydroxy-2-oxo-4-ureido-2,5-dihydro-1H-imidazole-5-carboxylate + H+ in the cytosol. 5-Hydroxyisourate amidohydrolase, encoded by BCENMC03_RS04250 or BCENMC03_RS24795 or pyrC or WP_012339360.1 or WP_012328025.1 or BCENMC03_RS03290.
- Adenosine + H2O + H+ => Inosine + Ammonium in the cytosol. Adenosine Deaminase (EC 3.5.4.4), encoded by BCENMC03_RS04990 or BCENMC03_RS25180 or BLS50_RS03640 or WP_012339415.1.
- Inosine + phosphate <=> Hypoxanthine + alpha-D-Ribose 1-phosphate in the cytosol. Purine-Nucleoside Phosphorylase (Inosine) (EC 2.4.2.1, 2.4.2.15), encoded by (BCENMC03_RS26265 or BCENMC03_RS16045 or BCENMC03_RS34900 or BCENMC03_RS33425 or BCENMC03_RS29100 or BCENMC03_RS24610) or (BLS50_RS30005 or WP_012339900.1 or BLS50_RS28035) or WP_012329065.1.
- Deoxyinosine + phosphate <=> 2-Deoxy-D-ribose 1-phosphate + Hypoxanthine in the cytosol. Purine-Nucleoside Phosphorylase (Deoxyinosine) (EC 2.4.2.1, 2.4.2.4), encoded by (BCENMC03_RS33425 or BCENMC03_RS29100 or BCENMC03_RS24610 or BCENMC03_RS16045 or BCENMC03_RS26265 or BCENMC03_RS34900) or (BLS50_RS30005 or WP_012339900.1 or BLS50_RS28035).
- 2-deoxyadenosine + phosphate <=> 2-Deoxy-D-ribose 1-phosphate + Adenine in the cytosol. Purine-Nucleoside Phosphorylase (Deoxyadenosine) (EC 2.4.2.1), encoded by (BCENMC03_RS33425 or BCENMC03_RS24610 or BCENMC03_RS29100 or BCENMC03_RS16045 or BCENMC03_RS26265 or BCENMC03_RS34900) or (BLS50_RS28035 or WP_012339900.1 or BLS50_RS30005).
- Deoxyguanosine + phosphate <=> 2-Deoxy-D-ribose 1-phosphate + Guanine in the cytosol. Purine-Nucleoside Phosphorylase (Deoxyguanosine) (EC 2.4.2.1, 2.4.2.4), encoded by (BCENMC03_RS34900 or BCENMC03_RS26265 or BCENMC03_RS16045 or BCENMC03_RS24610 or BCENMC03_RS29100 or BCENMC03_RS33425) or (BLS50_RS28035 or WP_012339900.1 or BLS50_RS30005).
- Guanine + H2O + H+ => Ammonium + Xanthine in the cytosol. Guanine Deaminase (EC 3.5.4.3), encoded by (WP_006476604.1 or BCENMC03_RS09985 or BCENMC03_RS04985) or (BCENMC03_RS04990 or BCENMC03_RS25180 or BLS50_RS03640 or WP_012339415.1).
- H2O + Xanthine <=> 5-Ureido-4-imidazole carboxylate + H+ in the cytosol. Xanthine hydrolysis, encoded by WP_012327712.1.
- 5-Phospho-alpha-D-ribose 1-diphosphate + Xanthine => Diphosphate + Xanthosine 5-phosphate in the cytosol. xanthine phosphoribosyltransferase (EC 2.4.2.22, 2.4.2.8), encoded by BLS50_RS05810 or BCENMC03_RS02880.
- H2O + NAD+ + Xanthine => H+ + NADH + Urate in the cytosol. Xanthine:NAD+ Oxidoreductase (EC 1.17.1.4), encoded by BCENMC03_RS15060 or (BCENMC03_RS04075 and BCENMC03_RS04075 and BCENMC03_RS04080).
- Guanosine + phosphate <=> Guanine + alpha-D-Ribose 1-phosphate in the cytosol. Purine-Nucleoside Phosphorylase (Guanosine) (EC 2.4.2.1, 2.4.2.15), encoded by (BCENMC03_RS33425 or BCENMC03_RS24610 or BCENMC03_RS29100 or BCENMC03_RS26265 or BCENMC03_RS16045 or BCENMC03_RS34900) or (BLS50_RS28035 or WP_012339900.1 or BLS50_RS30005) or WP_012329065.1.
- Nebularine + phosphate <=> Purine + alpha-D-Ribose 1-phosphate in the cytosol. Purine nucleoside:orthophosphate ribosyltransferase, encoded by BLS50_RS28035 or BLS50_RS30005 or WP_012339900.1.
- Adenosine + H2O => Adenine + D-ribose in the cytosol. adenosine hydrolase (EC 3.2.2.8), encoded by (BCENMC03_RS25165 or WP_012339413.1) or (ahcY or BCENMC03_RS01295).
- Allantoin + H2O => allantoate + H+ in the cytosol. allantoinase (EC 3.5.2.5), encoded by WP_012328726.1.
- allantoate + H2O <=> (-)-Ureidoglycolate + Urea in the cytosol. Allantoate amidinohydrolase (EC 3.5.3.4), encoded by BCENMC03_RS10010 or BCENMC03_RS03150 or WP_012328724.1 or WP_006476931.1.
- NAD+ + (-)-Ureidoglycolate => H+ + NADH + Oxalureate in the cytosol. ureidoglycolate dehydrogenase (EC 1.1.1.154), encoded by BCENMC03_RS28305 or BCENMC03_RS28305.
- NADP+ + (-)-Ureidoglycolate <=> H+ + NADPH + Oxalureate in the cytosol. (S)-urdglyc[c]:nad[c]P+ oxidoreductase (EC 1.1.1.154), encoded by BCENMC03_RS28305 or BCENMC03_RS28305.
- Allantoin <=> (R)-Allantoin in the cytosol. (S)(+)-Allantoin racemase, encoded by BCENMC03_RS10025.
- N-Formimidoylglycine <=> 4-Imidazolone + H2O + H+ in the cytosol. N-Formiminoglycine hydroxylase, encoded by WP_012327712.1.

Genes: BCENMC03_RS13445, BCENMC03_RS13440, BCENMC03_RS04250, BCENMC03_RS24795, pyrC, WP_012339360.1, WP_012328025.1, BCENMC03_RS03290, BCENMC03_RS04990, BCENMC03_RS25180, BLS50_RS03640, WP_012339415.1, BCENMC03_RS25165, WP_012339413.1, ahcY, BCENMC03_RS01295, BCENMC03_RS10010, BCENMC03_RS03150, WP_012328724.1, WP_006476931.1, WP_012328726.1, BCENMC03_RS10025, WP_012327712.1, WP_006476604.1, BCENMC03_RS09985, BCENMC03_RS04985, BLS50_RS28035, BLS50_RS30005, WP_012339900.1, BCENMC03_RS33425, BCENMC03_RS24610, BCENMC03_RS29100, BCENMC03_RS16045, BCENMC03_RS26265, BCENMC03_RS34900, WP_012329065.1, BCENMC03_RS28305, BLS50_RS05810, BCENMC03_RS02880, BCENMC03_RS15060, BCENMC03_RS04075, BCENMC03_RS04080

Subsystem: Purine catabolism